Cell cycle organisation > DNA replication > preinitiation > origin recognition complex > component ORC1
Miscanthus sinensis, MapMan bin assignment (PLAZA 5.0)

Identifier: 13.2.1.1.1
Parent bin: Cell cycle organisation > DNA replication > preinitiation > origin recognition complex

Genes assigned to this bin (2):
- Misin18G069500
- Misin19G066100
